NAD(+) biosynthesis in Nocardioides silvaticus

Class: Cofactor biosynthesis. Proteins placed by automatic annotation (unreviewed entries).

Sub-pathway: iminoaspartate from L-aspartate (oxidase route)
Step 1 of 1: L-aspartate oxidase (EC 1.4.3.16). Genes: DJ010_15270 (A0A316TDP4)
  L-aspartate + O2 = iminosuccinate + H2O2 [RHEA:25876]

Sub-pathway: nicotinate D-ribonucleotide from nicotinate
Step 1 of 1: nicotinate phosphoribosyltransferase (EC 6.3.4.21). Genes: DJ010_10855 (A0A316TTN9)
  5-phospho-alpha-D-ribose 1-diphosphate + nicotinate + ATP + H2O = nicotinate beta-D-ribonucleotide + ADP + phosphate + diphosphate [RHEA:36163]

Sub-pathway: quinolinate from L-kynurenine
Step 2 of 3: kynureninase (EC 3.7.1.3). Genes: DJ010_19900 (A0A316TFC0)
  3-hydroxy-L-kynurenine + H2O = 3-hydroxyanthranilate + L-alanine + H(+) [RHEA:25143]
  L-kynurenine + H2O = anthranilate + L-alanine + H(+) [RHEA:16813]

Sub-pathway: quinolinate from iminoaspartate
Step 1 of 1: quinolinate synthase (EC 2.5.1.72). Genes: nadA (DJ010_05190, A0A316TIZ0)
  iminosuccinate + dihydroxyacetone phosphate = quinolinate + phosphate + 2 H2O + H(+) [RHEA:25888]

Sub-pathway: nicotinate D-ribonucleotide from quinolinate
Step 1 of 1: nicotinate-nucleotide diphosphorylase (carboxylating) (EC 2.4.2.19). Genes: nadC (DJ010_15275, A0A316TFF1)
  nicotinate beta-D-ribonucleotide + CO2 + diphosphate = quinolinate + 5-phospho-alpha-D-ribose 1-diphosphate + 2 H(+) [RHEA:12733]

Sub-pathway: deamido-NAD(+) from nicotinate D-ribonucleotide
Step 1 of 1: nicotinate-nucleotide adenylyltransferase (EC 2.7.7.18). Genes: nadD (DJ010_16890, A0A316TDY6)
  nicotinate beta-D-ribonucleotide + ATP + H(+) = deamido-NAD(+) + diphosphate [RHEA:22860]

Sub-pathway: NAD(+) from deamido-NAD(+) (L-Gln route)
Step 1 of 1: NAD(+) synthase (glutamine-hydrolyzing) (EC 6.3.5.1). Genes: nadE (DJ010_11630, A0A316TU37)
  deamido-NAD(+) + L-glutamine + ATP + H2O = L-glutamate + AMP + diphosphate + NAD(+) + H(+) [RHEA:24384]

Sub-pathway: NAD(+) from deamido-NAD(+) (ammonia route)
Step 1 of 1: NAD(+) synthase (EC 6.3.1.5). Genes: nadE (DJ010_11515, A0A316TLB9)
  deamido-NAD(+) + NH4(+) + ATP = AMP + diphosphate + NAD(+) + H(+) [RHEA:21188]
